# Riboflavin metabolism - Shewanella mangrovisoli
KEGG pathway smay00740
Organism: Shewanella mangrovisoli (Prokaryotes > Bacteria > other Gammaproteobacteria > Shewanella)
Genes are placed on KEGG's reference pathway by orthology. The organism may not use every step.
Class: Metabolism > Metabolism of cofactors and vitamins

## Riboflavin biosynthesis, plants and bacteria, GTP => riboflavin/FMN/FAD (module M00125, complete in this genome)
(1) GTP => 2,5-Diamino-6-(5-phospho-D-ribosylamino)pyrimidin-4(3H)-one. GTP + 4 H2O <=> Formate + 2,5-Diamino-6-(5-phospho-D-ribosylamino)pyrimidin-4(3H)-one + 2 Orthophosphate (R00425, EC 3.5.4.25). Catalysed by GTP cyclohydrolase II: ribA (K0H60_13135); 3,4-dihydroxy 2-butanone 4-phosphate synthase / GTP cyclohydrolase II: K0H60_05855.
(2) 2,5-Diamino-6-(5-phospho-D-ribosylamino)pyrimidin-4(3H)-one => 5-Amino-6-(5'-phosphoribosylamino)uracil. 2,5-Diamino-6-(5-phospho-D-ribosylamino)pyrimidin-4(3H)-one + H2O <=> 5-Amino-6-(5'-phosphoribosylamino)uracil + Ammonia (R03459, EC 3.5.4.26). Catalysed by diaminohydroxyphosphoribosylaminopyrimidine deaminase / 5-amino-6-(5-phosphoribosylamino)uracil reductase: ribD (K0H60_05845).
(3) 5-Amino-6-(5'-phosphoribosylamino)uracil => 5-Amino-6-(5'-phospho-D-ribitylamino)uracil. 5-Amino-6-(5'-phospho-D-ribitylamino)uracil + NADP+ <=> 5-Amino-6-(5'-phosphoribosylamino)uracil + NADPH + H+ (R03458, EC 1.1.1.193). Catalysed by diaminohydroxyphosphoribosylaminopyrimidine deaminase / 5-amino-6-(5-phosphoribosylamino)uracil reductase: ribD.
(4) 5-Amino-6-(5'-phospho-D-ribitylamino)uracil => 5-Amino-6-(1-D-ribitylamino)uracil. 5-Amino-6-(5'-phospho-D-ribitylamino)uracil + H2O <=> 5-Amino-6-(1-D-ribitylamino)uracil + Orthophosphate (R07280, EC 3.1.3.104). Catalysed by FMN hydrolase / 5-amino-6-(5-phospho-D-ribitylamino)uracil phosphatase: K0H60_02315.
(5) New starting compound: D-Ribulose 5-phosphate => L-3,4-Dihydroxybutan-2-one 4-phosphate. D-Ribulose 5-phosphate <=> L-3,4-Dihydroxybutan-2-one 4-phosphate + Formate (R07281, EC 4.1.99.12). Catalysed by 3,4-dihydroxy 2-butanone 4-phosphate synthase: ribB (K0H60_00905); 3,4-dihydroxy 2-butanone 4-phosphate synthase / GTP cyclohydrolase II: K0H60_05855.
(6) 5-Amino-6-(1-D-ribitylamino)uracil + L-3,4-Dihydroxybutan-2-one 4-phosphate => 6,7-Dimethyl-8-(D-ribityl)lumazine. 5-Amino-6-(1-D-ribitylamino)uracil + L-3,4-Dihydroxybutan-2-one 4-phosphate <=> 6,7-Dimethyl-8-(D-ribityl)lumazine + 2 H2O + Orthophosphate (R04457, EC 2.5.1.78). Catalysed by 6,7-dimethyl-8-ribityllumazine synthase: ribE (K0H60_05860).
(7) 6,7-Dimethyl-8-(D-ribityl)lumazine => Riboflavin. 2 6,7-Dimethyl-8-(D-ribityl)lumazine <=> Riboflavin + 5-Amino-6-(1-D-ribitylamino)uracil (R00066, EC 2.5.1.9). Catalysed by riboflavin synthase: K0H60_05850, K0H60_10300.
(8) Riboflavin => FMN. ATP + Riboflavin <=> ADP + FMN (R00549, EC 2.7.1.26). Catalysed by riboflavin kinase / FMN adenylyltransferase: ribF (K0H60_15705).
(9) FMN => FAD. ATP + FMN <=> Diphosphate + FAD (R00161, EC 2.7.7.2). Catalysed by riboflavin kinase / FMN adenylyltransferase: ribF.

## Further reactions
* FMN => Riboflavin. FMN + H2O <=> Riboflavin + Orthophosphate (R00548, EC 3.1.3.102). Catalysed by FMN hydrolase / 5-amino-6-(5-phospho-D-ribitylamino)uracil phosphatase: K0H60_02315.
* Riboflavin => Reduced riboflavin. Reduced riboflavin + NADP+ <=> Riboflavin + NADPH + H+ (R05707, EC 1.5.1.41). Catalysed by NAD(P)H-flavin reductase: fre (K0H60_02840).
* FMN => Reduced FMN. Reduced FMN + NAD+ <=> FMN + NADH + H+ (R05705, EC 1.5.1.41). Catalysed by NAD(P)H-flavin reductase: fre.
* Dimethylallyl phosphate + Reduced FMN => Prenylated FMNH2. Dimethylallyl phosphate + Reduced FMN <=> Prenylated FMNH2 + Orthophosphate (R11225, EC 2.5.1.129). Catalysed by flavin prenyltransferase: K0H60_04250.
* Riboflavin => Reduced riboflavin. Reduced riboflavin + NAD+ <=> Riboflavin + NADH + H+ (R09750, EC 1.5.1.41). Catalysed by NAD(P)H-flavin reductase: fre.
* Dimethylallyl diphosphate => Dimethylallyl phosphate. Dimethylallyl diphosphate + H2O <=> Dimethylallyl phosphate + Orthophosphate (R12896, EC 3.6.1.-). Catalysed by ADP-ribose diphosphatase: nudF (K0H60_03915); phosphatase NudJ: K0H60_09065.

## Modules complete in this genome
* Riboflavin biosynthesis, plants and bacteria, GTP => riboflavin/FMN/FAD (M00125)
